Clusters of the STRING functional association network
Organism: Pseudomonas aeruginosa

Sodium:proton antiporter activity: PA1054 (Probable NADH dehydrogenase); PA1055 (Conserved hypothetical protein); PA1056 (Probable NADH dehydrogenase); PA1057 (Conserved hypothetical protein); PA1059 (Conserved hypothetical protein)
tRNA aminoacylation: glyS (glycyl-tRNA synthetase beta chain); glyQ (glycyl-tRNA synthetase alpha chain); tyrZ (tyrosyl-tRNA synthetase 2); proS (prolyl-tRNA synthetase); aspS (aspartyl-tRNA synthetase); PA1742 (Probable amidotransferase); glnS (glutaminyl-tRNA synthetase); cysS (cysteinyl-tRNA synthetase); serS (seryl-tRNA synthetase); pheT (phenylalanyl-tRNA synthetase, beta subunit); pheS (phenylalanyl-tRNA synthetase, alpha-subunit); thrS (threonyl-tRNA synthetase); gltX (glutamyl-tRNA synthetase); metG (methionyl-tRNA synthetase); lysS (lysyl-tRNA synthetase); valS (valyl-tRNA synthetase); leuS (leucyl-tRNA synthetase); tyrS (tyrosyl-tRNA synthetase); gatC (Glu-tRNA(Gln) amidotransferase subunit C); gatA (Glu-tRNA(Gln) amidotransferase subunit A); gatB (Glu-tRNA(Gln) amidotransferase subunit B); ileS (isoleucyl-tRNA synthetase); gluQ (Probable aminoacyl-transfer RNA synthetase (class I)); argS (arginyl-tRNA synthetase)
Mixed, incl. Cytochrome c-type biogenesis, and DsbB-like superfamily: dsbB (Disulfide bond formation protein); PA0541 (Hypothetical protein); ccmA (Heme exporter protein CcmA); ccmB (Heme exporter protein CcmB); ccmC (Heme exporter protein CcmC); ccmD (Hypothetical protein); ccmE (Cytochrome C-type biogenesis protein CcmE); ccmF (Cytochrome C-type biogenesis protein CcmF); ccmG (Cytochrome C biogenesis protein CcmG); ccmH (Cytochrome C-type biogenesis protein CcmH); cycH (Cytochrome c-type biogenesis protein); PA2765 (Hypothetical protein); dsbC (Thiol:disulfide interchange protein DsbC); dsbH (Disulfide bond formation protein); cycB (Cytochrome c5); PA5486 (Conserved hypothetical protein); PA5487 (Hypothetical protein); PA5488 (Hypothetical protein); dsbA (Thiol:disulfide interchange protein DsbA); cc4 (Cytochrome c4 precursor); PA5491 (Probable cytochrome)
Cytochrome c-type biogenesis, and Cytochrome c4-like: PA0541 (Hypothetical protein); ccmA (Heme exporter protein CcmA); ccmB (Heme exporter protein CcmB); ccmC (Heme exporter protein CcmC); ccmD (Hypothetical protein); ccmE (Cytochrome C-type biogenesis protein CcmE); ccmF (Cytochrome C-type biogenesis protein CcmF); ccmG (Cytochrome C biogenesis protein CcmG); ccmH (Cytochrome C-type biogenesis protein CcmH); cycH (Cytochrome c-type biogenesis protein); PA2765 (Hypothetical protein); cycB (Cytochrome c5); cc4 (Cytochrome c4 precursor)
Cytochrome c-type biogenesis: ccmC (Heme exporter protein CcmC); ccmD (Hypothetical protein); ccmE (Cytochrome C-type biogenesis protein CcmE); ccmF (Cytochrome C-type biogenesis protein CcmF); ccmG (Cytochrome C biogenesis protein CcmG); ccmH (Cytochrome C-type biogenesis protein CcmH)
Aminoacyl-tRNA synthetase: tyrZ (tyrosyl-tRNA synthetase 2); proS (prolyl-tRNA synthetase); cysS (cysteinyl-tRNA synthetase); serS (seryl-tRNA synthetase); pheT (phenylalanyl-tRNA synthetase, beta subunit); pheS (phenylalanyl-tRNA synthetase, alpha-subunit); thrS (threonyl-tRNA synthetase); gltX (glutamyl-tRNA synthetase); metG (methionyl-tRNA synthetase); lysS (lysyl-tRNA synthetase); valS (valyl-tRNA synthetase); leuS (leucyl-tRNA synthetase); tyrS (tyrosyl-tRNA synthetase); ileS (isoleucyl-tRNA synthetase); gluQ (Probable aminoacyl-transfer RNA synthetase (class I)); argS (arginyl-tRNA synthetase)
Aminoacyl-tRNA synthetase, class Ia, anticodon-binding, and Aminoacyl-tRNA synthetase, class II (G/ P/ S/T): proS (prolyl-tRNA synthetase); cysS (cysteinyl-tRNA synthetase); serS (seryl-tRNA synthetase); thrS (threonyl-tRNA synthetase); gltX (glutamyl-tRNA synthetase); metG (methionyl-tRNA synthetase); lysS (lysyl-tRNA synthetase); valS (valyl-tRNA synthetase); leuS (leucyl-tRNA synthetase); ileS (isoleucyl-tRNA synthetase); argS (arginyl-tRNA synthetase)
Mostly uncharacterized, incl. Xenobiotic export from cell, and Lytic transglycosylase MltB: bauR (Probable transcriptional regulator); PA2124 (Probable dehydrogenase); PA3127 (Hypothetical protein); PA4136 (Probable major facilitator superfamily (MFS) transporter); mltB1 (Soluble and membrane-bound lytic transglycosylase); PA4571 (Probable cytochrome c); PA4779 (Hypothetical protein); PA5247 (Conserved hypothetical protein); PA5248 (Hypothetical protein); PA5249 (Hypothetical protein); PA5250 (Conserved hypothetical protein); PA5251 (Hypothetical protein); PA5252 (Probable ATP-binding component of ABC transporter)
Mixed, incl. Ferrous iron transmembrane transporter activity, and ABC-transporter extension domain: PA3127 (Hypothetical protein); PA5247 (Conserved hypothetical protein); PA5248 (Hypothetical protein); PA5249 (Hypothetical protein); PA5250 (Conserved hypothetical protein); PA5251 (Hypothetical protein); PA5252 (Probable ATP-binding component of ABC transporter)
Mixed, incl. Xenobiotic export from cell, and Lytic transglycosylase MltB: bauR (Probable transcriptional regulator); PA2124 (Probable dehydrogenase); PA4136 (Probable major facilitator superfamily (MFS) transporter); mltB1 (Soluble and membrane-bound lytic transglycosylase); PA4571 (Probable cytochrome c); PA4779 (Hypothetical protein)
Porphyrin and chlorophyll metabolism, and Domain of unknown function DUF4398: hemF (Coproporphyrinogen III oxidase, aerobic); PA0661 (Conserved hypothetical protein); cobO (cob(I)alamin adenosyltransferase); cobB (Cobyrinic acid a,c-diamide synthase); PA1274 (Conserved hypothetical protein); cobD (Cobalamin biosynthetic protein CobD); cobC (Cobalamin biosynthetic protein CobC); cobQ (Cobyric acid synthase); cobP (Cobinamide kinase); cobU (Nicotinate-nucleotide--dimethylbenzimidazole phosphoribosyltransferase); PA1280 (Hypothetical protein); cobV (Cobalamin (5'-phosphate) synthase); hemN (Oxygen-independent coproporphyrinogen III oxidase); cobA (uroporphyrin-III C-methyltransferase); cysG (Siroheme synthase); PA2898 (Hypothetical protein); PA2900 (Probable outer membrane protein precursor); PA2901 (Hypothetical protein); PA2902 (Hypothetical protein); cobJ (Precorrin-3 methylase CobJ); cobI (Precorrin-2 methyltransferase CobI); cobH (Precorrin isomerase CobH); PA2906 (Probable oxidoreductase); cobL (Precorrin-6y-dependent methyltransferase CobL); cbiD (Cobalamin biosynthetic protein CbiD); PA2909 (Hypothetical protein); PA2941 (Hypothetical protein); PA2942 (Probable magnesium chelatase); cobN (Cobalamin biosynthetic protein CobN); cobW (Conserved hypothetical protein); PA2946 (Hypothetical protein); PA2947 (Hypothetical protein); cobM (Precorrin-3 methylase); hemL (Glutamate-1-semialdehyde 2,1-aminomutase); PA4088 (Probable aminotransferase); hemH (Ferrochelatase); hemA (glutamyl-tRNA reductase); hemE (Uroporphyrinogen decarboxylase); hemB (Delta-aminolevulinic acid dehydratase); PA5257 (Hypothetical protein); PA5258 (Hypothetical protein); hemD (uroporphyrinogen-III synthetase); hemC (Porphobilinogen deaminase); PA5289 (Hypothetical protein)
Porphyrin and chlorophyll metabolism: hemF (Coproporphyrinogen III oxidase, aerobic); PA0661 (Conserved hypothetical protein); cobO (cob(I)alamin adenosyltransferase); cobB (Cobyrinic acid a,c-diamide synthase); PA1274 (Conserved hypothetical protein); cobD (Cobalamin biosynthetic protein CobD); cobC (Cobalamin biosynthetic protein CobC); cobQ (Cobyric acid synthase); cobP (Cobinamide kinase); cobU (Nicotinate-nucleotide--dimethylbenzimidazole phosphoribosyltransferase); PA1280 (Hypothetical protein); cobV (Cobalamin (5'-phosphate) synthase); hemN (Oxygen-independent coproporphyrinogen III oxidase); cobA (uroporphyrin-III C-methyltransferase); cysG (Siroheme synthase); cobJ (Precorrin-3 methylase CobJ); cobI (Precorrin-2 methyltransferase CobI); cobH (Precorrin isomerase CobH); cobL (Precorrin-6y-dependent methyltransferase CobL); cbiD (Cobalamin biosynthetic protein CbiD); PA2909 (Hypothetical protein); PA2941 (Hypothetical protein); PA2942 (Probable magnesium chelatase); cobN (Cobalamin biosynthetic protein CobN); cobW (Conserved hypothetical protein); PA2946 (Hypothetical protein); PA2947 (Hypothetical protein); cobM (Precorrin-3 methylase); hemL (Glutamate-1-semialdehyde 2,1-aminomutase); PA4088 (Probable aminotransferase); hemH (Ferrochelatase); hemA (glutamyl-tRNA reductase); hemE (Uroporphyrinogen decarboxylase); hemB (Delta-aminolevulinic acid dehydratase); PA5257 (Hypothetical protein); PA5258 (Hypothetical protein); hemD (uroporphyrinogen-III synthetase); hemC (Porphobilinogen deaminase); PA5289 (Hypothetical protein)
Aminoacyl-tRNA synthetase, class Ia, anticodon-binding: proS (prolyl-tRNA synthetase); metG (methionyl-tRNA synthetase); leuS (leucyl-tRNA synthetase); ileS (isoleucyl-tRNA synthetase); argS (arginyl-tRNA synthetase)
Cobalamin metabolic process: cobO (cob(I)alamin adenosyltransferase); cobB (Cobyrinic acid a,c-diamide synthase); PA1274 (Conserved hypothetical protein); cobD (Cobalamin biosynthetic protein CobD); cobC (Cobalamin biosynthetic protein CobC); cobQ (Cobyric acid synthase); cobP (Cobinamide kinase); cobU (Nicotinate-nucleotide--dimethylbenzimidazole phosphoribosyltransferase); PA1280 (Hypothetical protein); cobV (Cobalamin (5'-phosphate) synthase); cobJ (Precorrin-3 methylase CobJ); cobI (Precorrin-2 methyltransferase CobI); cobH (Precorrin isomerase CobH); cobL (Precorrin-6y-dependent methyltransferase CobL); cbiD (Cobalamin biosynthetic protein CbiD); PA2909 (Hypothetical protein); cobN (Cobalamin biosynthetic protein CobN); PA2947 (Hypothetical protein); cobM (Precorrin-3 methylase)
Tetrapyrrole methylase, and Cobalamin metabolic process: cobJ (Precorrin-3 methylase CobJ); cobI (Precorrin-2 methyltransferase CobI); cobH (Precorrin isomerase CobH); cobL (Precorrin-6y-dependent methyltransferase CobL); cbiD (Cobalamin biosynthetic protein CbiD); PA2909 (Hypothetical protein)
Cobalamin biosynthesis: cobO (cob(I)alamin adenosyltransferase); cobD (Cobalamin biosynthetic protein CobD); cobC (Cobalamin biosynthetic protein CobC); cobQ (Cobyric acid synthase); cobP (Cobinamide kinase); cobU (Nicotinate-nucleotide--dimethylbenzimidazole phosphoribosyltransferase); PA1280 (Hypothetical protein); cobV (Cobalamin (5'-phosphate) synthase)
Protoporphyrinogen IX metabolic process, and Ferrochelatase activity: hemF (Coproporphyrinogen III oxidase, aerobic); PA0661 (Conserved hypothetical protein); hemN (Oxygen-independent coproporphyrinogen III oxidase); cobA (uroporphyrin-III C-methyltransferase); cysG (Siroheme synthase); hemL (Glutamate-1-semialdehyde 2,1-aminomutase); PA4088 (Probable aminotransferase); hemH (Ferrochelatase); hemA (glutamyl-tRNA reductase); hemE (Uroporphyrinogen decarboxylase); hemB (Delta-aminolevulinic acid dehydratase); hemD (uroporphyrinogen-III synthetase); hemC (Porphobilinogen deaminase)
Porphyrin biosynthesis: cobA (uroporphyrin-III C-methyltransferase); cysG (Siroheme synthase); hemL (Glutamate-1-semialdehyde 2,1-aminomutase); PA4088 (Probable aminotransferase); hemA (glutamyl-tRNA reductase); hemB (Delta-aminolevulinic acid dehydratase); hemD (uroporphyrinogen-III synthetase); hemC (Porphobilinogen deaminase)
Protoporphyrinogen IX metabolic process: hemF (Coproporphyrinogen III oxidase, aerobic); PA0661 (Conserved hypothetical protein); hemN (Oxygen-independent coproporphyrinogen III oxidase); hemH (Ferrochelatase); hemE (Uroporphyrinogen decarboxylase)
Domain of unknown function DUF4398, and Sulfite reductase activity: PA2898 (Hypothetical protein); PA2900 (Probable outer membrane protein precursor); PA2901 (Hypothetical protein); PA2902 (Hypothetical protein); PA2906 (Probable oxidoreductase)
Mostly uncharacterized, incl. Patatin-like phospholipase, and Horizontal gene transfer: PA0442 (Hypothetical protein); ung (uracil-DNA glycosylase); PA0977 (Hypothetical protein); PA1009 (Hypothetical protein); PA1160 (Hypothetical protein); rrmA (rRNA methyltransferase); dapE (Succinyl-diaminopimelate desuccinylase); ndvB (NdvB); PA1164 (Conserved hypothetical protein); PA1369 (Hypothetical protein); PA1640 (Conserved hypothetical protein); PA1981 (Hypothetical protein); PA2055 (Probable major facilitator superfamily (MFS) transporter); PA2070 (Hypothetical protein); PA2139 (Hypothetical protein); PA2984 (Hypothetical protein); PA3304 (Conserved hypothetical protein); PA3338 (Hypothetical protein); plpD (Patatin-like protein, PlpD); PA3756 (Hypothetical protein); PA4578 (Hypothetical protein); PA4579 (Hypothetical protein); rimI (Peptide n-acetyltransferase RimI); PA4679 (Hypothetical protein); PA4680 (Hypothetical protein); PA4681 (Hypothetical protein); PA4682 (Hypothetical protein); PA4683 (Hypothetical protein); PA5032 (Probable transcriptional regulator); PA5033 (Hypothetical protein); PA5441 (Hypothetical protein)
Mostly uncharacterized, incl. Patatin-like phospholipase, and Horizontal gene transfer: PA0442 (Hypothetical protein); ung (uracil-DNA glycosylase); PA0977 (Hypothetical protein); PA1009 (Hypothetical protein); PA1160 (Hypothetical protein); rrmA (rRNA methyltransferase); dapE (Succinyl-diaminopimelate desuccinylase); ndvB (NdvB); PA1164 (Conserved hypothetical protein); PA1369 (Hypothetical protein); PA1640 (Conserved hypothetical protein); PA1981 (Hypothetical protein); PA2055 (Probable major facilitator superfamily (MFS) transporter); PA2070 (Hypothetical protein); PA2139 (Hypothetical protein); PA2984 (Hypothetical protein); PA3304 (Conserved hypothetical protein); PA3338 (Hypothetical protein); plpD (Patatin-like protein, PlpD); PA3756 (Hypothetical protein); PA4578 (Hypothetical protein); PA4579 (Hypothetical protein); PA4679 (Hypothetical protein); PA5032 (Probable transcriptional regulator); PA5033 (Hypothetical protein); PA5441 (Hypothetical protein)
Mostly uncharacterized, incl. Horizontal gene transfer, and Glycine cleavage system transcriptional repressor: PA0442 (Hypothetical protein); ung (uracil-DNA glycosylase); PA0977 (Hypothetical protein); PA1009 (Hypothetical protein); PA1369 (Hypothetical protein); PA1640 (Conserved hypothetical protein); PA1981 (Hypothetical protein); PA2139 (Hypothetical protein); PA2984 (Hypothetical protein); PA3304 (Conserved hypothetical protein); PA3756 (Hypothetical protein); PA4679 (Hypothetical protein); PA5441 (Hypothetical protein)
Mixed, incl. Horizontal gene transfer, and Glycine cleavage system transcriptional repressor: PA1009 (Hypothetical protein); PA1640 (Conserved hypothetical protein); PA1981 (Hypothetical protein); PA2984 (Hypothetical protein); PA3304 (Conserved hypothetical protein); PA3756 (Hypothetical protein); PA5441 (Hypothetical protein)
Mixed, incl. Beta-glucan metabolic process, and HTH-type transcriptional regulator AraC-type, N-terminal: ndvB (NdvB); PA2055 (Probable major facilitator superfamily (MFS) transporter); PA2070 (Hypothetical protein); PA5032 (Probable transcriptional regulator); PA5033 (Hypothetical protein)
Mixed, incl. Peptidyl-alanine modification: rimI (Peptide n-acetyltransferase RimI); PA4680 (Hypothetical protein); PA4681 (Hypothetical protein); PA4682 (Hypothetical protein); PA4683 (Hypothetical protein)
Lipid oxidation, and Valine, leucine and isoleucine degradation: PA0506 (Probable acyl-CoA dehydrogenase); PA0508 (Probable acyl-CoA dehydrogenase); PA0744 (Probable enoyl-CoA hydratase/isomerase); PA0745 (Probable enoyl-CoA hydratase/isomerase); PA0746 (Probable acyl-CoA dehydrogenase); PA1240 (Probable enoyl-CoA hydratase/isomerase); PA1284 (Probable acyl-CoA dehydrogenase); PA1535 (Probable acyl-CoA dehydrogenase); PA1628 (Probable 3-hydroxyacyl-CoA dehydrogenase); PA1629 (Probable enoyl-CoA hydratase/isomerase); PA1631 (Probable acyl-CoA dehydrogenase); PA1736 (Probable acyl-CoA thiolase); PA1737 (Probable 3-hydroxyacyl-CoA dehydrogenase); PA1748 (Probable enoyl-CoA hydratase/isomerase); PA1821 (Probable enoyl-CoA hydratase/isomerase); PA1997 (Probable AMP-binding enzyme); dhcA (DhcA, dehydrocarnitine CoA transferase, subunit A); dhcB (DhcB, dehydrocarnitine CoA transferase, subunit B); atoB (acetyl-CoA acetyltransferase); liuE (3-hydroxy-3-methylglutaryl-CoA lyase); liuD (methylcrotonyl-CoA carboxylase, alpha-subunit (biotin-containing)); liuC (Putative 3-methylglutaconyl-CoA hydratase); liuB (methylcrotonyl-CoA carboxylase, beta-subunit); liuA (Putative isovaleryl-CoA dehydrogenase); liuR (Regulator of liu genes); PA2552 (Probable acyl-CoA dehydrogenase); PA2553 (Probable acyl-CoA thiolase); PA2554 (Probable short-chain dehydrogenase); PA2555 (Probable AMP-binding enzyme); PA2557 (Probable AMP-binding enzyme); PA2767 (Probable enoyl-CoA hydratase/isomerase); PA2815 (Probable acyl-CoA dehydrogenase); PA2841 (Probable enoyl-CoA hydratase/isomerase); PA2940 (Probable acyl-CoA thiolase); etfA (Electron transfer flavoprotein alpha-subunit); etfB (Electron transfer flavoprotein beta-subunit); PA2953 (Electron transfer flavoprotein-ubiquinone oxidoreductase); foaB (Fatty-acid oxidation complex beta-subunit); faoA (Fatty-acid oxidation complex alpha-subunit); fadD1 (long-chain-fatty-acid--CoA ligase); fadD2 (long-chain-fatty-acid--CoA ligase); PA3426 (Probable enoyl CoA-hydratase/isomerase); PA3454 (Probable acyl-CoA thiolase); PA3589 (Probable acyl-CoA thiolase); PA3590 (Probable hydroxyacyl-CoA dehydrogenase); PA3591 (Probable enoyl-CoA hydratase/isomerase); PA3592 (Conserved hypothetical protein); PA3593 (Probable acyl-CoA dehydrogenase); PA3860 (Probable AMP-binding enzyme); PA3925 (Probable acyl-CoA thiolase); PA4198 (Probable AMP-binding enzyme); PA4199 (Probable acyl-CoA dehydrogenase); PA4200 (Hypothetical protein); PA4435 (Probable acyl-CoA dehydrogenase); PA4785 (Probable acyl-CoA thiolase); PA4994 (Probable acyl-CoA dehydrogenase); PA4995 (Probable acyl-CoA dehydrogenase); PA5188 (Probable 3-hydroxyacyl-CoA dehydrogenase)
Lipid oxidation, and Valine, leucine and isoleucine degradation: PA0506 (Probable acyl-CoA dehydrogenase); PA0508 (Probable acyl-CoA dehydrogenase); PA0744 (Probable enoyl-CoA hydratase/isomerase); PA0745 (Probable enoyl-CoA hydratase/isomerase); PA0746 (Probable acyl-CoA dehydrogenase); PA1240 (Probable enoyl-CoA hydratase/isomerase); PA1284 (Probable acyl-CoA dehydrogenase); PA1535 (Probable acyl-CoA dehydrogenase); PA1628 (Probable 3-hydroxyacyl-CoA dehydrogenase); PA1629 (Probable enoyl-CoA hydratase/isomerase); PA1631 (Probable acyl-CoA dehydrogenase); PA1736 (Probable acyl-CoA thiolase); PA1737 (Probable 3-hydroxyacyl-CoA dehydrogenase); PA1748 (Probable enoyl-CoA hydratase/isomerase); PA1821 (Probable enoyl-CoA hydratase/isomerase); PA1997 (Probable AMP-binding enzyme); dhcA (DhcA, dehydrocarnitine CoA transferase, subunit A); dhcB (DhcB, dehydrocarnitine CoA transferase, subunit B); atoB (acetyl-CoA acetyltransferase); liuE (3-hydroxy-3-methylglutaryl-CoA lyase); liuD (methylcrotonyl-CoA carboxylase, alpha-subunit (biotin-containing)); liuC (Putative 3-methylglutaconyl-CoA hydratase); liuB (methylcrotonyl-CoA carboxylase, beta-subunit); liuA (Putative isovaleryl-CoA dehydrogenase); liuR (Regulator of liu genes); PA2552 (Probable acyl-CoA dehydrogenase); PA2553 (Probable acyl-CoA thiolase); PA2554 (Probable short-chain dehydrogenase); PA2555 (Probable AMP-binding enzyme); PA2557 (Probable AMP-binding enzyme); PA2767 (Probable enoyl-CoA hydratase/isomerase); PA2815 (Probable acyl-CoA dehydrogenase); PA2841 (Probable enoyl-CoA hydratase/isomerase); PA2940 (Probable acyl-CoA thiolase); etfA (Electron transfer flavoprotein alpha-subunit); etfB (Electron transfer flavoprotein beta-subunit); PA2953 (Electron transfer flavoprotein-ubiquinone oxidoreductase); foaB (Fatty-acid oxidation complex beta-subunit); faoA (Fatty-acid oxidation complex alpha-subunit); fadD1 (long-chain-fatty-acid--CoA ligase); fadD2 (long-chain-fatty-acid--CoA ligase); PA3426 (Probable enoyl CoA-hydratase/isomerase); PA3454 (Probable acyl-CoA thiolase); PA3589 (Probable acyl-CoA thiolase); PA3590 (Probable hydroxyacyl-CoA dehydrogenase); PA3591 (Probable enoyl-CoA hydratase/isomerase); PA3860 (Probable AMP-binding enzyme); PA3925 (Probable acyl-CoA thiolase); PA4435 (Probable acyl-CoA dehydrogenase); PA4785 (Probable acyl-CoA thiolase); PA4994 (Probable acyl-CoA dehydrogenase); PA4995 (Probable acyl-CoA dehydrogenase); PA5188 (Probable 3-hydroxyacyl-CoA dehydrogenase)
Valine, leucine and isoleucine degradation, and Lipid oxidation: PA0744 (Probable enoyl-CoA hydratase/isomerase); PA0745 (Probable enoyl-CoA hydratase/isomerase); PA0746 (Probable acyl-CoA dehydrogenase); PA1240 (Probable enoyl-CoA hydratase/isomerase); PA1535 (Probable acyl-CoA dehydrogenase); PA1628 (Probable 3-hydroxyacyl-CoA dehydrogenase); PA1629 (Probable enoyl-CoA hydratase/isomerase); PA1631 (Probable acyl-CoA dehydrogenase); PA1736 (Probable acyl-CoA thiolase); PA1737 (Probable 3-hydroxyacyl-CoA dehydrogenase); PA1748 (Probable enoyl-CoA hydratase/isomerase); PA1821 (Probable enoyl-CoA hydratase/isomerase); PA1997 (Probable AMP-binding enzyme); dhcA (DhcA, dehydrocarnitine CoA transferase, subunit A); dhcB (DhcB, dehydrocarnitine CoA transferase, subunit B); atoB (acetyl-CoA acetyltransferase); liuE (3-hydroxy-3-methylglutaryl-CoA lyase); liuD (methylcrotonyl-CoA carboxylase, alpha-subunit (biotin-containing)); liuC (Putative 3-methylglutaconyl-CoA hydratase); liuB (methylcrotonyl-CoA carboxylase, beta-subunit); liuA (Putative isovaleryl-CoA dehydrogenase); liuR (Regulator of liu genes); PA2552 (Probable acyl-CoA dehydrogenase); PA2553 (Probable acyl-CoA thiolase); PA2554 (Probable short-chain dehydrogenase); PA2555 (Probable AMP-binding enzyme); PA2557 (Probable AMP-binding enzyme); PA2767 (Probable enoyl-CoA hydratase/isomerase); PA2815 (Probable acyl-CoA dehydrogenase); PA2841 (Probable enoyl-CoA hydratase/isomerase); PA2940 (Probable acyl-CoA thiolase); foaB (Fatty-acid oxidation complex beta-subunit); faoA (Fatty-acid oxidation complex alpha-subunit); PA3426 (Probable enoyl CoA-hydratase/isomerase); PA3454 (Probable acyl-CoA thiolase); PA3589 (Probable acyl-CoA thiolase); PA3590 (Probable hydroxyacyl-CoA dehydrogenase); PA3591 (Probable enoyl-CoA hydratase/isomerase); PA3860 (Probable AMP-binding enzyme); PA3925 (Probable acyl-CoA thiolase); PA4785 (Probable acyl-CoA thiolase); PA4994 (Probable acyl-CoA dehydrogenase); PA4995 (Probable acyl-CoA dehydrogenase); PA5188 (Probable 3-hydroxyacyl-CoA dehydrogenase)
Lipid oxidation, and Enoyl-CoA hydratase/isomerase: PA0744 (Probable enoyl-CoA hydratase/isomerase); PA0745 (Probable enoyl-CoA hydratase/isomerase); PA0746 (Probable acyl-CoA dehydrogenase); PA1240 (Probable enoyl-CoA hydratase/isomerase); PA1535 (Probable acyl-CoA dehydrogenase); PA1628 (Probable 3-hydroxyacyl-CoA dehydrogenase); PA1629 (Probable enoyl-CoA hydratase/isomerase); PA1631 (Probable acyl-CoA dehydrogenase); PA1736 (Probable acyl-CoA thiolase); PA1737 (Probable 3-hydroxyacyl-CoA dehydrogenase); PA1748 (Probable enoyl-CoA hydratase/isomerase); PA1821 (Probable enoyl-CoA hydratase/isomerase); PA1997 (Probable AMP-binding enzyme); dhcA (DhcA, dehydrocarnitine CoA transferase, subunit A); dhcB (DhcB, dehydrocarnitine CoA transferase, subunit B); atoB (acetyl-CoA acetyltransferase); PA2767 (Probable enoyl-CoA hydratase/isomerase); PA2815 (Probable acyl-CoA dehydrogenase); PA2841 (Probable enoyl-CoA hydratase/isomerase); PA2940 (Probable acyl-CoA thiolase); foaB (Fatty-acid oxidation complex beta-subunit); faoA (Fatty-acid oxidation complex alpha-subunit); PA3426 (Probable enoyl CoA-hydratase/isomerase); PA3454 (Probable acyl-CoA thiolase); PA3589 (Probable acyl-CoA thiolase); PA3590 (Probable hydroxyacyl-CoA dehydrogenase); PA3591 (Probable enoyl-CoA hydratase/isomerase); PA3860 (Probable AMP-binding enzyme); PA3925 (Probable acyl-CoA thiolase); PA4785 (Probable acyl-CoA thiolase); PA4994 (Probable acyl-CoA dehydrogenase); PA4995 (Probable acyl-CoA dehydrogenase); PA5188 (Probable 3-hydroxyacyl-CoA dehydrogenase)
Lipid oxidation, and Acetate CoA-transferase activity: PA0744 (Probable enoyl-CoA hydratase/isomerase); PA0745 (Probable enoyl-CoA hydratase/isomerase); PA0746 (Probable acyl-CoA dehydrogenase); PA1628 (Probable 3-hydroxyacyl-CoA dehydrogenase); PA1629 (Probable enoyl-CoA hydratase/isomerase); PA1631 (Probable acyl-CoA dehydrogenase); PA1736 (Probable acyl-CoA thiolase); PA1737 (Probable 3-hydroxyacyl-CoA dehydrogenase); PA1748 (Probable enoyl-CoA hydratase/isomerase); PA1821 (Probable enoyl-CoA hydratase/isomerase); PA1997 (Probable AMP-binding enzyme); dhcA (DhcA, dehydrocarnitine CoA transferase, subunit A); dhcB (DhcB, dehydrocarnitine CoA transferase, subunit B); atoB (acetyl-CoA acetyltransferase); PA2815 (Probable acyl-CoA dehydrogenase); PA2940 (Probable acyl-CoA thiolase); foaB (Fatty-acid oxidation complex beta-subunit); faoA (Fatty-acid oxidation complex alpha-subunit); PA3426 (Probable enoyl CoA-hydratase/isomerase); PA3454 (Probable acyl-CoA thiolase); PA3589 (Probable acyl-CoA thiolase); PA3590 (Probable hydroxyacyl-CoA dehydrogenase); PA3591 (Probable enoyl-CoA hydratase/isomerase); PA3925 (Probable acyl-CoA thiolase); PA4785 (Probable acyl-CoA thiolase); PA5188 (Probable 3-hydroxyacyl-CoA dehydrogenase)
